Neuroactive ligand signaling - Glossina fuscipes (tsetse fly)
KEGG pathway gfs04082
Organism: Glossina fuscipes (tsetse fly) (Eukaryotes > Animals > Insects > Diptera)
The steps and any description are KEGG's general ones. This genome's genes are matched to them by orthology.
Class: Environmental Information Processing > Signaling molecules and interaction

[Interactions and regulation (reference wiring, genes placed by orthology)]
* Galphaq activates Plc21C/norpA.
* Plc21C/norpA is linked to Pkc53E via Diacylglycerol.

[Genes]
* Galphaq (119637038): G protein alpha q subunit isoform X1 [K04634]
* Plc21C (119632832): 1-phosphatidylinositol 4,5-bisphosphate phosphodiesterase classes I and II [K05858; EC 3.1.4.11]
* norpA (119644554): 1-phosphatidylinositol 4,5-bisphosphate phosphodiesterase isoform X1 [K05858; EC 3.1.4.11]
* Pkc53E (119642219): protein kinase C, brain isozyme isoform X1 [K02677; EC 2.7.11.13]
